Organism: Trinickia fusca. Proteins placed by automatic annotation (unreviewed entries).

Sub-pathway: isocitrate from oxaloacetate
Step 1 of 2: citrate synthase (unknown stereospecificity) (EC 2.3.3.16); citrate (Si)-synthase (EC 2.3.3.1). Genes: gltA (D7S89_14210, A0A494XFU3)
  oxaloacetate + acetyl-CoA + H2O = citrate + CoA + H(+) [RHEA:16845]
Step 1 of 2: citrate synthase (unknown stereospecificity) (EC 2.3.3.16); citrate (Si)-synthase (EC 2.3.3.1); 2-methylcitrate synthase (EC 2.3.3.5). Genes: D7S89_08030 (A0A494XMJ6)
  oxaloacetate + acetyl-CoA + H2O = citrate + CoA + H(+) [RHEA:16845]
  propanoyl-CoA + oxaloacetate + H2O = (2S,3S)-2-methylcitrate + CoA + H(+) [RHEA:23780]
Step 2 of 2: aconitate hydratase (EC 4.2.1.3); 2-methylisocitrate dehydratase (EC 4.2.1.99). Genes: acnA (D7S89_26900, A0A494WXK9)
  citrate = D-threo-isocitrate [RHEA:10336]
  (2S,3R)-3-hydroxybutane-1,2,3-tricarboxylate = 2-methyl-cis-aconitate + H2O [RHEA:17941]

Sub-pathway: succinate from succinyl-CoA (ligase route)
Step 1 of 1: succinate--CoA ligase (ADP-forming) (EC 6.2.1.5); succinate--CoA ligase (GDP-forming) (EC 6.2.1.4). Genes: sucD (D7S89_09805, A0A494XH20), sucC (D7S89_09810, A0A494XNG7)
  succinate + ATP + CoA = succinyl-CoA + ADP + phosphate [RHEA:17661]
  GTP + succinate + CoA = succinyl-CoA + GDP + phosphate [RHEA:22120]

Sub-pathway: fumarate from succinate (eukaryal route)
Step 1 of 1: succinate dehydrogenase (EC 1.3.5.1). Genes: D7S89_14195 (A0A494XIL7)
  a quinone + succinate = fumarate + a quinol [RHEA:40523]

Sub-pathway: (S)-malate from fumarate
Step 1 of 1: fumarate hydratase (EC 4.2.1.2). Genes: fumC (D7S89_00155, A0A494XMW1)
  (S)-malate = fumarate + H2O [RHEA:12460]

Not placed at a step:
Other members. Genes: D7S89_27110 (A0A494WXH2), D7S89_17725 (A0A494X7I2), sdhD (D7S89_14190, A0A494XBM2)

Pathway: tricarboxylic acid cycle (carbohydrate metabolism) in Trinickia fusca.
